Organism: Actinidia chinensis var. chinensis. Proteins placed by automatic annotation (unreviewed entries).

Member: ribonucleoside-diphosphate reductase (EC 1.17.4.1). Genes: CEY00_Acc08098 (A0A2R6RDN9), CEY00_Acc05515 (A0A2R6RJT2)
  a 2'-deoxyribonucleoside 5'-diphosphate + [thioredoxin]-disulfide + H2O = a ribonucleoside 5'-diphosphate + [thioredoxin]-dithiol [RHEA:23252]

Pathway: DNA replication (genetic information processing) in Actinidia chinensis var. chinensis.
